Thiamine metabolism in Photobacterium phosphoreum
Subsystem of Photobacterium_phosphoreum_MAG_01_testmultiplegenomes (TheMEMOLab/SalmonMicrobialGenomeAtlas_SMGA), a genome-scale metabolic model of Photobacterium phosphoreum. It holds 5 reactions and 3 genes.

1. 4-amino-2-methyl-5-phosphomethylpyrimidine synthetase (AMPMS2)
   5-amino-1-(5-phospho-D-ribosyl)imidazole + H2O + NAD+ => 4-Amino-2-methyl-5-phosphomethylpyrimidine + 2 Formate + 3 H+ + NADH  (cytosol)
   Genes: Photobacterium_phosphoreum_MAG_01__testmultiplegenomes.RAST.CDS.1012

2. 4-amino-2-methyl-5-phosphomethylpyrimidine synthetase (AMPMS3)
   5-amino-1-(5-phospho-D-ribosyl)imidazole + S-Adenosyl-L-methionine => 4-Amino-2-methyl-5-phosphomethylpyrimidine + carbon monoxide + 5-Deoxyadenosine + Formate + 2 H+ + L-methionine  (cytosol)
   Genes: Photobacterium_phosphoreum_MAG_01__testmultiplegenomes.RAST.CDS.1012

3. thiamine kinase, reversible (TMKr)
   ATP + Thiamin <=> ADP + H+ + Thiamin monophosphate  (cytosol)

4. thiamine-phosphate kinase (TMPKr)
   ATP + Thiamin monophosphate <=> ADP + Thiamine diphosphate  (cytosol)
   Genes: Photobacterium_phosphoreum_MAG_01__testmultiplegenomes.RAST.CDS.734

5. thiamine-phosphate diphosphorylase (TMPPP), EC 2.5.1.3
   2-Methyl-4-amino-5-hydroxymethylpyrimidine diphosphate + 4-Methyl-5-(2-phosphoethyl)-thiazole + H+ => Diphosphate + Thiamin monophosphate  (cytosol)
   Genes: Photobacterium_phosphoreum_MAG_01__testmultiplegenomes.RAST.CDS.1011